DTTP biosynthesis in Halogranum gelatinilyticum

Class: Pyrimidine metabolism. Proteins placed by automatic annotation (unreviewed entries).

Member: thymidylate synthase (FAD) (EC 2.1.1.148). Genes: thyX (SAMN04487949_1388, A0A1G9SJ97)
  dUMP + (6R)-5,10-methylene-5,6,7,8-tetrahydrofolate + NADPH + H(+) = dTMP + (6S)-5,6,7,8-tetrahydrofolate + NADP(+) [RHEA:29043]
